EMBL GEMs Salimicrobium jeotgali MJ3: Murein Recycling
Organism: Salimicrobium jeotgali MJ3
3 reactions and 2 genes.
The model file names no subsystems; reactions are grouped by the subsystem or pathway that their identifiers have in BiGG, VMH, KEGG or MetaCyc, so a group may be only a fragment of its pathway.

1. Murein D,D-endopeptidase (murein4px4p) (periplasm) (MDDEP1pp)
   H2O + Two disacharide linked murein units, tetrapeptide corsslinked tetrapeptide (A2pm->D-ala) (middle of chain) → Two linked disacharide tetrapeptide murein units (uncrosslinked, middle of chain)  (periplasm)

2. Murein lytic transglycosylase (murein4p4p) (periplasm) (MLTGY1pp)
   Two linked disacharide tetrapeptide murein units (uncrosslinked, middle of chain) → 2 N-Acetyl-D-glucosamine(anhydrous)N-Acetylmuramyl-tetrapeptide  (periplasm)
   Genes: WP_065757373.1

3. N-Acetyl-D-glucosamine(anhydrous)N-Acetylmuramyl-tetrapeptide amidase (periplasm) (AGM4PApp)
   N-Acetyl-D-glucosamine(anhydrous)N-Acetylmuramyl-tetrapeptide + H2O → L-alanine-D-glutamate-meso-2,6-diaminoheptanedioate-D-alanine + N-Acetyl-D-glucosamine(anhydrous)N-Acetylmuramic acid  (periplasm)
   Genes: WP_008586955.1